# FBF1
Organism: Homo sapiens
Evidence: text mining, prediction, high-throughput screens or automatic expansion of pathway diagrams; not curated as such by hand
Identifier: Q8TES7
Protein name: Fas-binding factor 1

Text-mined or predicted regulation:
1. Transcription factors without a cited paper, each regulates transcription of FBF1: CTCF, E2F4, EGR1, FOXP1, HNF4A, MITF, SOX2, STAT1, TFAP2C [PAZAR, DoRothEA confidence D]; ETS1 [JASPAR, PAZAR, DoRothEA confidence C]; ZHX2, ZNF165 [ReMap, DoRothEA confidence D]